Calvin cycle in Candidatus Afipia apatlaquensis

Class: Carbohydrate biosynthesis. Proteins placed by automatic annotation (unreviewed entries).

Member: fructose-bisphosphate aldolase (EC 4.1.2.13). Genes: G4V63_17520 (A0A7C9RHD2)
  beta-D-fructose 1,6-bisphosphate = D-glyceraldehyde 3-phosphate + dihydroxyacetone phosphate [RHEA:14729]
